A KEGG organism pathway
Organism: Pseudolabrys taiwanensis (Prokaryotes > Bacteria > Alphaproteobacteria > Pseudolabrys)
The steps and any description are KEGG's general ones. This genome's genes are matched to them by orthology.

Reactions:
Malonyl-CoA + Acyl-carrier protein => Malonyl-[acyl-carrier protein]. Malonyl-CoA + Acyl-carrier protein <=> CoA + Malonyl-[acyl-carrier protein] (R01626, EC 2.3.1.39). Catalysed by [acyl-carrier-protein] S-malonyltransferase: fabD (DW352_08330).
Apo-[acyl-carrier protein] => Acyl-carrier protein. CoA + Apo-[acyl-carrier protein] <=> Adenosine 3',5'-bisphosphate + Acyl-carrier protein (R01625, EC 2.7.8.7). Catalysed by holo-[acyl-carrier protein] synthase: DW352_06905.

Other genes on the map:
DW352_08320: acyl carrier protein [K02078]

The pathway described above: Mycolic acid biosynthesis - Pseudolabrys taiwanensis
KEGG pathway ptaw00074
Class: Metabolism > Lipid metabolism

Mycolic acids are alpha-alkyl, beta-hydroxy long-chain fatty acids, which are essential components of the cell walls of mycobacteria and related bacteria such as Nocardia and Rhodococcus. The structures of mycolic acids are composed of a meromycolic chain and an alpha-branch. Functional groups and carbon chain lengths vary depending on the genus, species and strain levels of bacteria. Corynebacteria also synthesize mycolic acids, called corynomycolic acids, which are shorter and less modified than mycobacterial mycolic acids. In mycobacteria, the biosynthetic pathway starts with de novo synthesis and elongation of fatty acids by FAS I and FAS II, respectively. FAS II products undergo further elongation, desaturation and modification to produce meromycolic acids, while carboxylation of very-long-chain acyl-CoA further elongated by FAS I yields carboxyacyl-CoA (alpha-branch). Mycolic beta-ketoester formed by condensation of the activated meromycolic chain and the carboxylated acyl chain, upon reduction, leads to the mature mycolate, TMM (trehalose monomycolate). Mycolyltransferase (Ag85) then catalyzes the transfer of a mycolate from TMM to the cell wall arabinogalactan and to other TMMs to form mAGP and TDM (trehalose dimycolate), respectively.
